MapMan bin: Photosynthesis > photophosphorylation > photosystem II > LHC-II complex
Species: Tripterygium wilfordii
Database: MapMan bin assignment (PLAZA 5.0)
Identifier: 1.1.1.1
Parent bin: Photosynthesis > photophosphorylation > photosystem II
Child terms with annotated genes: Photosynthesis > photophosphorylation > photosystem II > LHC-II complex > component LHCb1/2/3 (14); Photosynthesis > photophosphorylation > photosystem II > LHC-II complex > component LHCb4 (2); Photosynthesis > photophosphorylation > photosystem II > LHC-II complex > component LHCb5 (2); Photosynthesis > photophosphorylation > photosystem II > LHC-II complex > component LHCb6 (2); Photosynthesis > photophosphorylation > photosystem II > LHC-II complex > component LHCq (1)

Photosynthesis > photophosphorylation > photosystem II > LHC-II complex > component LHCb1/2/3 (14):
- TWI18G0947
- TWI36G0201
- TWI73G0296
- TWI59G0029
- TWI73G0754
- TWI39G0649
- TWI59G0367
- TWI23G0092
- TWI09G1002
- TWI73G0224
- TWI38G1297
- TWI73G0118
- TWI09G0655
- TWI53G0926

Photosynthesis > photophosphorylation > photosystem II > LHC-II complex > component LHCb4 (2):
- TWI74G1252
- TWI77G0763

Photosynthesis > photophosphorylation > photosystem II > LHC-II complex > component LHCb5 (2):
- TWI18G1118
- TWI75G1351

Photosynthesis > photophosphorylation > photosystem II > LHC-II complex > component LHCb6 (2):
TWI14G1125, TWI59G0207

Photosynthesis > photophosphorylation > photosystem II > LHC-II complex > component LHCq (1):
TWI36G0469
